Pyridoxine 5'-phosphate biosynthesis in Salegentibacter mishustinae

Class: Cofactor biosynthesis. Proteins placed by automatic annotation (unreviewed entries).

Sub-pathway: pyridoxine 5'-phosphate from D-erythrose 4-phosphate
Step 3 of 5: phosphoserine transaminase (EC 2.6.1.52). Genes: serC (APR42_11585, A0A0Q9Z2W5)
  4-(phosphooxy)-L-threonine + 2-oxoglutarate = (R)-3-hydroxy-2-oxo-4-phosphooxybutanoate + L-glutamate [RHEA:16573]
  O-phospho-L-serine + 2-oxoglutarate = 3-phosphooxypyruvate + L-glutamate [RHEA:14329]
Step 5 of 5: pyridoxine 5'-phosphate synthase (EC 2.6.99.2). Genes: pdxJ (APR42_10830, A0A0Q9Z3Z5)
  3-amino-2-oxopropyl phosphate + 1-deoxy-D-xylulose 5-phosphate = pyridoxine 5'-phosphate + phosphate + 2 H2O + H(+) [RHEA:15265]
